KBase model GCF_000970085.1, a genome-scale metabolic model of Methanosarcina siciliae T4/M: subsystems with one or two reactions
The model file names no subsystems; reactions are grouped by the subsystem or pathway that their identifiers have in BiGG, VMH, KEGG or MetaCyc, so a group may be only a fragment of its pathway.

Pentose and glucuronate interconversions
- UTP + Glucose-1-phosphate <=> PPi + UDP-glucose in the cytosol. UTP:alpha-D-glucose-1-phosphate uridylyltransferase (EC 2.7.7.9), encoded by galU [MSSIT_RS19715].
- H2O + 2 NAD + UDP-glucose <=> 2 NADH + 3 H+ + UDPglucuronate in the cytosol. UDP-glucose:NAD+ 6-oxidoreductase (EC 1.1.1.22), encoded by MSSIT_RS20020.

(aminomethyl)phosphonate degradation
- H2O + PPi => 2 Phosphate + H+ in the cytosol. diphosphate phosphohydrolase (EC 3.6.1.1), encoded by MSSIT_RS13135.

Transport, extracellular
- L-Proline [extracellular space] + Na+ [extracellular space] <=> L-Proline [cytosol] + Na+ [cytosol]. Na+/Proline-L symporter, encoded by MSSIT_RS12470.
- Ca2+ [extracellular space] + H+ [cytosol] => Ca2+ [cytosol] + H+ [extracellular space]. calcium transport in/out via proton antiporter (EC 2.A.19.-.-), no gene assigned.

Cysteine Metabolism
- H2S2O3 + O-Acetyl-L-serine + trdrd => Acetate + H+ + Sulfite + L-Cysteine + trdox in the cytosol. O3-acetyl-L-serine:thiosulfate 2-amino-2-carboxyethyltransferase (reducing, L-cysteine-forming) (EC 2.5.1.47, 2.5.1.49), encoded by cysK [MSSIT_RS07905].

Taurine and hypotaurine metabolism
- ATP + Acetate <=> ADP + Acetylphosphate in the cytosol. ATP:acetate phosphotransferase (EC 2.7.2.1, 2.7.2.15), encoded by MSSIT_RS05650.
- Phosphate + Acetyl-CoA <=> CoA + Acetylphosphate in the cytosol. acetyl-CoA:phosphate acetyltransferase (EC 2.3.1.8), encoded by pta [MSSIT_RS05655].

Purine and Pyrimidine Biosynthesis
- S-Dihydroorotate + Menaquinone 8 => Orotate + Menaquinol 8 in the cytosol. dihydroorotic acid (menaquinone-8) (EC 1.3.3.1), encoded by MSSIT_RS02675 and MSSIT_RS02670.

Peptidoglycan Metabolism
- ATP + NH3 + Undecaprenyl-diphospho-N-acetylmuramoyl-(N-acetylglucosamine)-L-alanyl-D-glutamyl-L-lysyl-D-alanyl-D-alanine => ADP + Phosphate + H+ + Undecaprenyl-diphospho-N-acetylmuramoyl-(N-acetylglucosamine)-L-alanyl-D-glutaminyl-L-lysyl-D-alanyl-D-alanine in the cytosol. Undecaprenyl-diphospho-N-acetylmuramoyl-(N-acetylglucosamine)- (EC 6.3.1.2), encoded by glnA [MSSIT_RS18290] and MSSIT_RS07660.

Synthesis and degradation of ketone bodies
- H2O + Acetyl-CoA + Acetoacetyl-CoA => CoA + H+ + HMG-CoA in the cytosol. acetyl-CoA:acetoacetyl-CoA C-acetyltransferase (thioester-hydrolysing, carboxymethyl-forming) (EC 2.3.3.10, 4.1.3.5), encoded by MSSIT_RS17825.

superoxide radicals degradation
- 2 H+ + 2 O2- => O2 + H2O2 in the cytosol. Superoxide:superoxide oxidoreductase (EC 1.15.1.1), encoded by MSSIT_RS07770.

superpathway of chorismate metabolism
- H2O + GTP => Formate + H+ + 7,8-Dihydroneopterin 3'-triphosphate in the cytosol. GTP 7,8-8,9-dihydrolase (EC 3.5.4.16), encoded by mptA [MSSIT_RS20430].
- 1-4-Dihydroxy-2-naphthoate + Farnesylfarnesylgeraniol => CO2 + PPi + 2-Demethylmenaquinol 8 in the cytosol. 1,4-dihydroxy-2-naphthoate octaprenyltransferase (EC 2.5.1.74), no gene assigned.

Lysine degradation
- 2-Oxo-6-aminocaproate => H2O + H+ + delta1-Piperideine-2-carboxylate in the cytosol. 6-Amino-2-oxohexanoate cyclation, no gene assigned.
- L-Lysine <=> L-beta-Lysine in the cytosol. L-Lysine 2,3-aminomutase (EC 5.4.3.2), encoded by kamA [MSSIT_RS17505].

Alternate Carbon Metabolism
- Acetyl-CoA + Maltose => CoA + Acetyl-maltose in the cytosol. Acetyl-CoA:maltose O-acetyltransferase (EC 2.3.1.79), encoded by MSSIT_RS12210.

Nitrogen metabolism
- H+ + H2CO3 <=> H2O + CO2 in the cytosol. carbonate hydro-lyase (carbon-dioxide-forming) (EC 4.2.1.1), encoded by MSSIT_RS13335.
- 16 H2O + 16 ATP + N2 + 8 Reducedferredoxin <=> 16 ADP + 16 Phosphate + 2 NH3 + 6 H+ + 8 Oxidizedferredoxin + H2 in the cytosol. reduced ferredoxin:dinitrogen oxidoreductase (ATP-hydrolysing) (EC 1.18.6.1), encoded by vnfG [MSSIT_RS15485] or vnfD [MSSIT_RS15480] or anfG [MSSIT_RS15445] or (nifH [MSSIT_RS15465] and nifH [MSSIT_RS15430]) or nifD [MSSIT_RS17145] or nifK [MSSIT_RS17150] or nifH [MSSIT_RS17130] or anfD [MSSIT_RS15450] or anfK [MSSIT_RS15440] or vnfK [MSSIT_RS15490].

Galactose metabolism
- UDP-glucose <=> UDP-galactose in the cytosol. UDPglucose 4-epimerase (EC 5.1.3.2), encoded by MSSIT_RS20060 and MSSIT_RS15255 and MSSIT_RS19720 and MSSIT_RS19735.
- UTP + D-Galactose 1-phosphate <=> PPi + UDP-galactose in the cytosol. UTP:alpha-D-galactose-1-phosphate uridylyltransferase (EC 2.7.7.10), encoded by MSSIT_RS16300.

Citric Acid Cycle
- Fumarate + Menaquinol 8 <=> Succinate + Menaquinone 8 in the cytosol. fumarate reductase (EC 1.3.99.1), encoded by MSSIT_RS21155 or MSSIT_RS21155.
- Fumarate + 2-Demethylmenaquinol 8 <=> Succinate + 2-Demethylmenaquinone 8 in the cytosol. fumarate reductase (EC 1.3.99.1), encoded by MSSIT_RS21155 or MSSIT_RS21155.

Oxidoreduction of electron transfer metabolites
- NADH [cytosol] + 4.5 H+ [cytosol] + Ubiquinone-8 [cytosol] <=> NAD [cytosol] + 3.5 H+ [extracellular space] + Ubiquinol-8 [cytosol]. NADH dehydrogenase (ubiquinone-8 & 3.5 protons) (EC 1.6.5.3), encoded by fpoL [MSSIT_RS08335] and fpoK [MSSIT_RS08330] and fpoM [MSSIT_RS08340] and MSSIT_RS20705 and fpoN [MSSIT_RS08345] and fpoB [MSSIT_RS08295] and MSSIT_RS08320 and fpoH [MSSIT_RS08310] and fpoD [MSSIT_RS08305].

Starch and sucrose metabolism
- beta-D-Glucose 1-phosphate <=> beta-D-Glucose 6-phosphate in the cytosol. beta-D-Glucose 1-phosphate 1,6-phosphomutase (EC 5.4.2.6), encoded by MSSIT_RS02000 and MSSIT_RS17005.

rubber biosynthesis
- Isopentenyldiphosphate + Farnesyldiphosphate => PPi + H+ + trans,trans,cis-Geranylgeranyl diphosphate in the cytosol. Farnesyl diphosphate:Isopentenyl diphosphate farnesyl cistransferase (EC 2.5.1.-), encoded by MSSIT_RS10285 and MSSIT_RS19450.

formaldehyde oxidation II (glutathione-dependent)
- NADP + S-(Hydroxymethyl)glutathione <=> NADPH + H+ + S-Formylglutathione in the cytosol. S-(hydroxymethyl)glutathione:NADP+ oxidoreductase (EC 1.1.1.284), encoded by MSSIT_RS01860.

Glutathione metabolism
- H2O + Cys-Gly <=> Glycine + L-Cysteine in the cytosol. L-cysteinylglycine dipeptidase (EC 3.4.11.1, 3.4.11.2, 3.4.11.23), encoded by map [MSSIT_RS00980] or MSSIT_RS06570 or pepD [MSSIT_RS11815].
- L-Glutamate + Cys-Gly => H2O + GSH in the cytosol. glutathione gamma-glutamylaminopeptidase (EC 2.3.2.2, 3.4.19.13), no gene assigned.

ATP biosynthesis
- ADP [cytosol] + Phosphate [cytosol] + 4 H+ [extracellular space] <=> H2O [cytosol] + ATP [cytosol] + 3 H+ [cytosol]. F(1)-ATPase (EC 3.6.3.14, 7.1.2.2), encoded by MSSIT_RS07530.

adenosylcobalamin biosynthesis II (aerobic)
- S-Adenosyl-L-methionine + UroporphyrinogenIII <=> S-Adenosyl-homocysteine + H+ + Precorrin 1 in the cytosol. S-adenosyl-L-methionine:uroporphyrinogen-III C-methyltransferase (EC 2.1.1.107), encoded by cobA [MSSIT_RS14205].
- S-Adenosyl-L-methionine + Precorrin 1 <=> S-Adenosyl-homocysteine + Precorrin 2 in the cytosol. S-adenosyl-L-methionine:precorrin-1 C-methyltransferase (EC 2.1.1.107), encoded by cobA [MSSIT_RS14205].

Butanoate metabolism
- ATP + CoA + Acetoacetate => PPi + AMP + H+ + Acetoacetyl-CoA in the cytosol. Acetoacetate:CoA ligase (AMP-forming) (EC 6.2.1.16), encoded by MSSIT_RS09085 and MSSIT_RS16475.

aerobic respiration I (cytochrome c)
- NADH + H+ + Ubiquinone-8 => NAD + Ubiquinol-8 in the cytosol. dihydronicotinamide adenine dinucleotide-coenzyme Q reductase (EC 1.6.5.2, 1.6.5.3, 1.6.5.9), encoded by MSSIT_RS03810.
- Succinate + Ubiquinone-8 <=> Fumarate + Ubiquinol-8 in the cytosol. fumarate reductase complex (i.e. FRD, involved in anaerobic respiration, repressed in aerobic respiration) (EC 1.3.5.1, 1.3.99.1), encoded by MSSIT_RS21155 or MSSIT_RS21155.

Benzoate degradation
- H+ + 4-Carboxymuconolactone => CO2 + 3-oxoadipate-enol-lactone in the cytosol. 4-Carboxymuconolactone carboxy-lyase (EC 4.1.1.44), encoded by MSSIT_RS17385 and MSSIT_RS01825 and MSSIT_RS09390 and MSSIT_RS11165.

long-chain fatty acid activation
- ATP + CoA + ocdca <=> PPi + AMP + H+ + strcoa in the cytosol. acyl-coenzyme A ligase (EC 6.2.1.3), encoded by MSSIT_RS09085 and MSSIT_RS16475.
- ATP + CoA + Myristic acid => PPi + AMP + H+ + Myristoyl-CoA in the cytosol. acyl-coenzyme A ligase (EC 6.2.1.3), encoded by MSSIT_RS09085 and MSSIT_RS16475.

Central Metabolism
- CO2 + H+ + Succinyl-CoA + Reducedferredoxin <=> CoA + 2-Oxoglutarate + Oxidizedferredoxin in the cytosol. 2-oxoglutarate synthase (rev) (EC 1.2.7.3), encoded by MSSIT_RS14005 or MSSIT_RS14000.

Carbon fixation pathways in prokaryotes
- Fumarate + FADH2 => FAD + Succinate + H+ in the cytosol. Succinate:(acceptor) oxidoreductase (EC 1.3.99.1), encoded by MSSIT_RS21155.

Channel-type facilitator
- H+ [extracellular space] + K+ [cytosol] <=> H+ [cytosol] + K+ [extracellular space]. potassium transport out via proton antiport (EC 2.A.37.-.-), encoded by (MSSIT_RS10530 and MSSIT_RS08235) or (trkA [MSSIT_RS08230] and MSSIT_RS10535 and MSSIT_RS06315 and trkA [MSSIT_RS08220]).

Nucleotide Metabolism
- AMP + Triphosphate <=> ADP + PPi in the cytosol. adenylate kinase (Inorganic triphosphate), encoded by MSSIT_RS15735.

Aminobenzoate degradation
- H2O + 4-Nitrophenyl phosphate => Phosphate + PNP in the cytosol. 4-Nitrophenyl phosphate phosphohydrolase (EC 3.1.3.1, 3.1.3.2, 3.1.3.41), encoded by MSSIT_RS19245 and MSSIT_RS19235.

superpathway of histidine, purine, and pyrimidine biosynthesis
- S-Dihydroorotate + Ubiquinone-8 => Orotate + Ubiquinol-8 in the cytosol. (S)-dihydroorotate:quinone oxidoreductase (EC 1.3.3.1, 1.3.5.2), encoded by MSSIT_RS02675 and MSSIT_RS02670.

Transport, Outer Membrane Porin
- K+ [extracellular space] <=> K+ [cytosol]. Potassium uptake (EC 1.A.1.-.-), encoded by MSSIT_RS13425.

Fatty acid activation
- ATP + CoA + octadecenoate => PPi + AMP + Octadecenoyl-CoA in the cytosol. fatty-acid--CoA ligase (octadecenoate), encoded by MSSIT_RS09085 and MSSIT_RS16475.

Phenylalanine metabolism
- 2-Oxoglutarate + L-Phenylalanine <=> L-Glutamate + Phenylpyruvate in the cytosol. L-Phenylalanine:2-oxoglutarate aminotransferase (EC 2.6.1.1, 2.6.1.5, 2.6.1.57), encoded by (MSSIT_RS04350 and MSSIT_RS08920) or hisC [MSSIT_RS00520].

Lipid A-core biosynthesis (E. coli K-12)
- 3 H+ + kdo2-lipid a + ADP-L-glycero-D-manno-heptose => ADP + heptosyl-kdo2-lipidA in the cytosol. heptosyltransferase I (LPS core synthesis) (EC 2.4.-.-), no gene assigned.
- ADP-L-glycero-D-manno-heptose + heptosyl-kdo2-lipidA => ADP + heptosyl-heptosyl-kdo2-lipidA in the cytosol. heptosyltransferase II (LPS core synthesis) (EC 2.-.-.-), no gene assigned.

Fatty Acid Metabolism
- 2 H2O + NADP + Octadecenoyl-CoA => NADPH + O2 + 2 H+ + strcoa in the cytosol. stearoyl-CoA desaturase (n-C18:0CoA -> n-C18:1CoA), no gene assigned.

D-Alanine metabolism
- L-Alanine => D-Alanine in the cytosol. alanine racemase (EC 5.1.1.1), no gene assigned.
- ATP + 2 D-Alanine => ADP + Phosphate + H+ + Ala-Ala in the cytosol. D-AlanineD-Alanine ligase (ADP-forming) (EC 6.3.2.4), no gene assigned.

Cell Envelope Biosynthesis
- H2O + Tetradecenoyl-CoA => CoA + 2 H+ + tetradecenoate in the cytosol. fatty-acid-CoA thioesterase (tetradecenoate), no gene assigned.
- ATP + ACP + tetradecenoate => PPi + AMP + 2 H+ + Tetradecenoyl-ACP in the cytosol. acyl-[acyl-carrier-protein] synthetase  (n-C14:1) (EC 6.2.1.20), no gene assigned.

superpathway of (Kdo)2-lipid A biosynthesis
- D-Ribulose5-phosphate => D-Arabinose5-phosphate in the cytosol. D-arabinose-5-phosphate aldose-ketose-isomerase (EC 5.3.1.13), no gene assigned.

Carbon fixation in photosynthetic organisms
- Phosphate + D-fructose-6-phosphate => H2O + Acetylphosphate + D-Erythrose4-phosphate in the cytosol. D-fructose-6-phosphate D-erythrose-4-phosphate-lyase (adding phosphate; acetyl-phosphate-forming) (EC 4.1.2.22), no gene assigned.

Valine, leucine, and isoleucine metabolism
- NAD + 2-Isopropylmalate => NADH + CO2 + 4MOP in the cytosol. 3-isopropylmalate dehydrogenase, no gene assigned.

Chloroalkane and chloroalkene degradation
- H2O + NAD + Formaldehyde => NADH + Formate + 2 H+ in the cytosol. Formaldehyde:NAD+ oxidoreductase (EC 1.2.1.46), no gene assigned.

L-leucine degradation I
- NAD + CoA + 4MOP => NADH + CO2 + Isovaleryl-CoA in the cytosol. 4-methyl-2-oxopentanoate:NAD+ oxidoreductase (CoA-mehtylpropanoylating) (EC 1.2.1.25), no gene assigned.

L-isoleucine degradation I
- NAD + CoA + 3MOP => NADH + CO2 + 2-Methylbutyryl-CoA in the cytosol. (S)-3-methyl-2-oxopentanoate:NAD+ 2-oxidoreductase (CoA-methylbutanoylating) (EC 1.2.1.-, 1.2.1.25), no gene assigned.

Toluene degradation
- H2O + NADP + p-Hydroxybenzaldehyde => NADPH + 2 H+ + 4-Hydroxybenzoate in the cytosol. 4-Hydroxybenzaldehyde:NADP+ oxidoreductase (EC 1.2.1.7), no gene assigned.

Threonine and Lysine Metabolism
- NADPH + NH3 + 2 H+ + tetrahydrodipicolinate => NADP + meso-2,6-Diaminopimelate in the cytosol. diaminopimelate dehydrogenase, no gene assigned.

Fatty acid synthesis
- 8 H2O + 16 NADP + 7 CO2 + 7 ACP + Octadecanoyl-ACP => 16 NADPH + 15 H+ + Acetoacetyl-ACP + 7 Malonyl-acyl-carrierprotein- in the cytosol. Fatty acid biosynthesis (n-C18:0), no gene assigned.

Teichoic acid biosynthesis
- Isopentenyldiphosphate + all-trans-Hexaprenyl diphosphate => PPi + H+ + all-trans-Heptaprenyl diphosphate in the cytosol. trans-hexaprenyltranstransferase (EC 2.5.1.-, 2.5.1.30), no gene assigned.

heptadecane biosynthesis
- ATP + ocdca + ACP => PPi + AMP + 2 H+ + Octadecanoyl-ACP in the cytosol. stearate-[acyl-carrier-protein] ligase (EC 6.2.1.20), no gene assigned.

L-lysine biosynthesis I
- Pyruvate + L-Aspartate4-semialdehyde => 2 H2O + H+ + Dihydrodipicolinate in the cytosol. L-Aspartate-4-semialdehyde hydro-lyase (adding pyruvate and cyclizing) (EC 4.2.1.52), no gene assigned.

Sulfur metabolism
- H2O + Homocysteine => NH3 + H+ + 2-Oxobutyrate + H2S in the cytosol. L-homocysteine hydrogen-sulfide-lyase (deaminating; 2-oxobutanoate-forming) (EC 4.4.1.2), no gene assigned.

Caffeine metabolism
- H2O + NADP + Formaldehyde + XAN => NADPH + O2 + H+ + 3-Methylxanthine in the cytosol. rxn07758 (EC 1.13.12.-), no gene assigned.
- H2O + NADP + Formaldehyde + 3-Methylxanthine => NADPH + O2 + H+ + Theophylline in the cytosol. rxn07764 (EC 1.13.12.-), no gene assigned.

superpathway of phospholipid biosynthesis I (bacteria)
- Glycerol-3-phosphate + strcoa => CoA + 1-octadecanoyl-sn-glycerol 3-phosphate in the cytosol. acyl-CoA:sn-glycerol-3-phosphate 1-O-acyltransferase (EC 2.3.1.15), no gene assigned.